# External stimuli response > pathogen > defense mechanisms > systemic acquired resistance (SAR) > pipecolic acid metabolism > aminotransferase (ALD1)

Organism: Davidia involucrata
Source: MapMan bin assignment (PLAZA 5.0)

Genes assigned to this bin (2):
- Dinv13058
- Dinv24213

Identifier: 26.9.3.1.5.1
Parent bin: External stimuli response > pathogen > defense mechanisms > systemic acquired resistance (SAR) > pipecolic acid metabolism
